A KEGG organism pathway
Organism: Phalacrocorax carbo (great cormorant) (Eukaryotes > Animals > Birds > other Neoaves)
Derived from the reference map by orthology, which does not show that the pathway is active here.

[Reaction sequence 1]
1. Dimethylallyl diphosphate + Isopentenyl diphosphate => Geranyl diphosphate. Dimethylallyl diphosphate + Isopentenyl diphosphate <=> Diphosphate + Geranyl diphosphate (R01658, EC 2.5.1.1). Catalysed by farnesyl diphosphate synthase: FDPS (104043102); geranylgeranyl diphosphate synthase, type III: GGPS1 (104045020).
2. Geranyl diphosphate + Isopentenyl diphosphate => trans,trans-Farnesyl diphosphate. Geranyl diphosphate + Isopentenyl diphosphate <=> Diphosphate + trans,trans-Farnesyl diphosphate (R02003, EC 2.5.1.10). Catalysed by farnesyl diphosphate synthase: FDPS; geranylgeranyl diphosphate synthase, type III: GGPS1.
3. trans,trans-Farnesyl diphosphate + Isopentenyl diphosphate => Geranylgeranyl diphosphate. trans,trans-Farnesyl diphosphate + Isopentenyl diphosphate <=> Diphosphate + Geranylgeranyl diphosphate (R02061, EC 2.5.1.29). Catalysed by geranylgeranyl diphosphate synthase, type III: GGPS1.

[Reaction sequence 2 (genes listed for only part of it)]
1. Acetyl-CoA <=> Acetoacetyl-CoA. 2 Acetyl-CoA <=> CoA + Acetoacetyl-CoA (R00238, EC 2.3.1.9). Catalysed by acetyl-CoA C-acetyltransferase: ACAT1 (104039647), ACAT2 (104047130).
2. Acetoacetyl-CoA + Acetyl-CoA => (S)-3-Hydroxy-3-methylglutaryl-CoA. (S)-3-Hydroxy-3-methylglutaryl-CoA + CoA <=> Acetyl-CoA + H2O + Acetoacetyl-CoA (R01978, EC 2.3.3.10). Catalysed by hydroxymethylglutaryl-CoA synthase: HMGCS1 (104040941), HMGCS2 (104048514).
3. (S)-3-Hydroxy-3-methylglutaryl-CoA => (R)-Mevalonate. (R)-Mevalonate + CoA + 2 NADP+ <=> (S)-3-Hydroxy-3-methylglutaryl-CoA + 2 NADPH + 2 H+ (R02082, EC 1.1.1.34). Catalysed by hydroxymethylglutaryl-CoA reductase (NADPH): HMGCR (104046161).
4. (R)-Mevalonate => (R)-5-Phosphomevalonate. ATP + (R)-Mevalonate <=> ADP + (R)-5-Phosphomevalonate (R02245, EC 2.7.1.36). Catalysed by mevalonate kinase: MVK (104046037).
5. (R)-5-Phosphomevalonate => (R)-5-Diphosphomevalonate. Reaction R03245. No gene is listed for this step.
6. (R)-5-Diphosphomevalonate => Isopentenyl diphosphate. Reaction R01121. No gene is listed for this step.
7. Isopentenyl diphosphate <=> Dimethylallyl diphosphate (R01123, EC 5.3.3.2). Catalysed by isopentenyl-diphosphate Delta-isomerase: IDI1 (104050417).

[Further reactions]
trans,trans-Farnesyl diphosphate => ditrans,polycis-Polyprenyl diphosphate. trans,trans-Farnesyl diphosphate + n Isopentenyl diphosphate <=> ditrans,polycis-Polyprenyl diphosphate + n Diphosphate (R05556, EC 2.5.1.87). Catalysed by ditrans,polycis-polyprenyl diphosphate synthase: DHDDS (104048704); dehydrodolichyl diphosphate syntase complex subunit NUS1: NUS1 (104047589).
trans,trans-Farnesyl diphosphate => all-trans-Decaprenyl diphosphate. trans,trans-Farnesyl diphosphate + 7 Isopentenyl diphosphate <=> all-trans-Decaprenyl diphosphate + 7 Diphosphate (R09249, EC 2.5.1.91). Catalysed by decaprenyl-diphosphate synthase subunit 1: PDSS1 (104041659); decaprenyl-diphosphate synthase subunit 2: PDSS2 (104043484).
trans,trans-Farnesyl diphosphate => S-Farnesyl protein. trans,trans-Farnesyl diphosphate + Protein-cysteine <=> S-Farnesyl protein + Diphosphate (R09844, EC 2.5.1.58). Catalysed by protein farnesyltransferase/geranylgeranyltransferase type-1 subunit alpha: FNTA (104046188).
Farnesylcysteine => 2-trans,6-trans-Farnesal. Farnesylcysteine + Oxygen + H2O <=> 2-trans,6-trans-Farnesal + L-Cysteine + Hydrogen peroxide (R09562, EC 1.8.3.5, 1.8.3.6). Catalysed by prenylcysteine oxidase / farnesylcysteine lyase: PCYOX1 (104051225), PCYOX1L (104053202).

Name of this pathway: Terpenoid backbone biosynthesis - Phalacrocorax carbo (great cormorant)
KEGG pathway pcao00900
Class: Metabolism > Metabolism of terpenoids and polyketides

[Modules complete in this genome]
C10-C20 isoprenoid biosynthesis, non-plant eukaryotes (M00367)
